alpha-Linolenic acid metabolism in Sutterella sp. CAG:521 (metagenomic species pangenome msp_0675)
Subsystem of Gut microbiome atlas model msp_0675, a genome-scale metabolic model of Sutterella sp. CAG:521 (metagenomic species pangenome msp_0675). It holds 3 reactions.
The model file names no subsystems; reactions are grouped by the subsystem or pathway that their identifiers have in BiGG, VMH, KEGG or MetaCyc, so a group may be only a fragment of its pathway.

1. rxn07679, EC 4.2.1.17, 4.2.1.74
   H2O + trans-2-Enoyl-OPC8-CoA → 3-Hydroxy-OPC8-CoA  (cytosol)

2. rxn07683, EC 4.2.1.17, 4.2.1.74
   H2O + trans-2-Enoyl-OPC6-CoA → 3-Hydroxy-OPC6-CoA  (cytosol)

3. rxn07687, EC 4.2.1.17, 4.2.1.74
   H2O + trans-2-Enoyl-OPC4-CoA → 3-Hydroxy-OPC4-CoA  (cytosol)